Organism: Pan troglodytes
Source: TargetScanHuman 8.0
Method: default predictions from seed matches in 3' UTRs; a lower score predicts stronger repression; sites lie in this species' sequence aligned to the human 3' UTR, and genes are matched by the human symbol

Cumulative weighted context++ score -0.4 or lower (8):
GABRP BTF3 C13orf45 TIGIT IMPG1 SERP1 RP11-122A3.2 SPATS2

Score from -0.4 to -0.2 (42):
- ARHGEF10 (Rho guanine nucleotide exchange factor 10)
- ATXN3 (ataxin 3)
- BBIP1 (BBSome interacting protein 1)
- BRWD1 (bromodomain and WD repeat domain containing 1)
- C1orf177
- C1QTNF7 (C1q and TNF related 7)
- CPOX (coproporphyrinogen oxidase)
- CT62 (cancer/testis associated 62)
- DOK6 (docking protein 6)
- ERBB3 (erb-b2 receptor tyrosine kinase 3)
- GAB1 (GRB2 associated binding protein 1)
- GNAQ (G protein subunit alpha q)
- HNRNPK (heterogeneous nuclear ribonucleoprotein K)
- ING1 (inhibitor of growth family member 1)
- KCNMB3 (potassium calcium-activated channel subfamily M regulatory beta subunit 3)
- KHDRBS2 (KH RNA binding domain containing, signal transduction associated 2)
- KIF23 (kinesin family member 23)
- MAPK8 (mitogen-activated protein kinase 8)
- MIA3 (MIA SH3 domain ER export factor 3)
- MINK1 (misshapen like kinase 1)
- NUDCD1 (NudC domain containing 1)
- ONECUT2 (one cut homeobox 2)
- PPP1R2 (protein phosphatase 1 regulatory inhibitor subunit 2)
- RAPGEF6 (Rap guanine nucleotide exchange factor 6)
- RNF2 (ring finger protein 2)
- SEPHS1 (selenophosphate synthetase 1)
- SERAC1 (serine active site containing 1)
- SH3BP5 (SH3 domain binding protein 5)
- SINHCAF (SIN3-HDAC complex associated factor)
- SLC66A3 (solute carrier family 66 member 3)
- SNAP25 (synaptosome associated protein 25)
- SSR1 (signal sequence receptor subunit 1)
- SUV39H2 (SUV39H2 histone lysine methyltransferase)
- SYT1 (synaptotagmin 1)
- TBK1 (TANK binding kinase 1)
- TMED2 (transmembrane p24 trafficking protein 2)
- TSNAX (translin associated factor X)
- VASH2 (vasohibin 2)
- YOD1 (YOD1 deubiquitinase)
- YY1 (YY1 transcription factor)
- ZBTB6 (zinc finger and BTB domain containing 6)
- ZNF706 (zinc finger protein 706)

Score weaker than -0.2, or not scored (147):
MFN1, IGF1, ZNF639, PGM2L1, CNOT2, DGAT1, FRMD4B, ABCA1, SOX10, ENC1, SOX6, MIER3, ARL3, GLYR1, TCIRG1, SDC2, MXI1, RC3H1, ARSG, TXLNG, LIMD2, ZBTB20, PLEKHA3, BNIP2, C5orf20,
AGO1, GDE1, USP9X, AMN, OTUD4, SOCS7, MICALCL, ERBB4, KLHL11, FOXN2, TIFAB, HIF1A, SULF1, CTDSPL2, LETMD1, PHACTR2, ZBTB12, C7, CDC5L, DNAJC10, CERS6, PURB, RP11-766F14.2, SETBP1, SH2B3,
EIF2B2, ITGA10, MELK, XKR7, TIAL1, UFL1, ATP8A1, SESN3, UNC5B, SGIP1, BMI1, KCNK12, GPR173, CHSY3, ZNF226, ATAD2, NUFIP2, RSBN1, CBX7, CXADR, LRRC40, SHOC2, ERMN, SP8, USP47,
ATP6V1C2, SCYL3, C17H17orf75, RYK, FSTL4, TMEM182, AQR, PSD2, GAN, CA5B, PAFAH1B1, ANKRD13C, MYO5A, DCUN1D1, FLRT3, RBM48, SATB1, RPGRIP1L, ESF1, GDF6, CTC-432M15.3, DGKI, ARRDC3, SETD9, HMX3,
SOX4, DST, ANKIB1, BCL2, FUBP3, ARID1B, TMOD2, NOVA2, ANKRD52, SERINC1, CENPP, HMOX2, ONECUT3, IMPG2, SOX21, ASCC1, PTEN, NPEPPS, DCX, ANKFY1, CLINT1, TASOR, TNRC6C, LDB2, CISD2,
IQGAP2, BCL11B, PMEPA1, PDE8B, ABAT, PSAPL1, TLR4, ZNF462, COMMD3-BMI1, NAALADL2, HPSE, SLC25A46, MEF2C, DCP2, RBM20, AEBP2, RSBN1L, USP49, VPS13B, HACE1, VPS37A, ZFYVE1

microRNA family: miR-219-2-3p (seed GAAUUGU)
Members: ptr-miR-219-2-3p AGAAUUGUGGCUGGACAUCUGU
